# Protein biosynthesis > organelle machinery > mitochondrial ribosome > large ribosomal subunit proteome > component mtRPL23

Organism: Panicum hallii
Source: MapMan bin assignment (PLAZA 5.0)

Genes assigned to this bin (1):
- Pahal.9G444400

Identifier: 17.7.1.1.22
Parent bin: Protein biosynthesis > organelle machinery > mitochondrial ribosome > large ribosomal subunit proteome
